EMBL GEMs Propionimicrobium lymphophilum DSM 4903: Murein Biosynthesis
Organism: Propionimicrobium lymphophilum DSM 4903
8 reactions and 5 genes.
The model file names no subsystems; reactions are grouped by the subsystem or pathway that their identifiers have in BiGG, VMH, KEGG or MetaCyc, so a group may be only a fragment of its pathway.

1. Murein polymerizing transglycosylase (MPTG)
   2 Undecaprenyl-diphospho-N-acetylmuramoyl-(N-acetylglucosamine)-L-ala-D-glu-meso-2,6-diaminopimeloyl-D-ala-D-ala [cytosol] -> 2 H+ [cytosol] + 2 Undecaprenyl diphosphate [cytosol] + Two linked disacharide pentapeptide murein units (uncrosslinked, middle of chain) [periplasm]
   Genes: WP_051176577.1 or WP_051176755.1 or (WP_051176508.1 and WP_051176577.1)

2. Murein crosslinking transpeptidase 1A:(A2pm->D-ala) (periplasm) (MCTP1App)
   Two linked disacharide pentapeptide murein units (uncrosslinked, middle of chain) -> D-Alanine + Two disacharide linked murein units, pentapeptide crosslinked tetrapeptide (A2pm->D-ala) (middle of chain)  (periplasm)
   Genes: WP_016455303.1 or WP_051176577.1

3. Murein D,D-carboxypeptidase (murein5px4p) (periplasm) (MDDCP1pp), EC 3.4.16.4
   H2O + Two disacharide linked murein units, pentapeptide crosslinked tetrapeptide (A2pm->D-ala) (middle of chain) -> D-Alanine + Two disacharide linked murein units, tetrapeptide corsslinked tetrapeptide (A2pm->D-ala) (middle of chain)  (periplasm)
   Genes: WP_051176514.1

4. Murein D,D-carboxypeptidase (murein5p5p) (periplasm) (MDDCP3pp), EC 3.4.16.4
   H2O + Two linked disacharide pentapeptide murein units (uncrosslinked, middle of chain) -> D-Alanine + Two linked disacharide pentapeptide and tetrapeptide murein units (uncrosslinked, middle of chain)  (periplasm)
   Genes: WP_051176514.1

5. Murein D,D-carboxypeptidase (murein5p4p) (periplasm) (MDDCP4pp), EC 3.4.16.4
   H2O + Two linked disacharide pentapeptide and tetrapeptide murein units (uncrosslinked, middle of chain) -> D-Alanine + Two linked disacharide tetrapeptide murein units (uncrosslinked, middle of chain)  (periplasm)
   Genes: WP_051176514.1

6. Murein polymerizing transglycosylase 2 (three linked units) (MPTG2)
   Undecaprenyl-diphospho-N-acetylmuramoyl-(N-acetylglucosamine)-L-ala-D-glu-meso-2,6-diaminopimeloyl-D-ala-D-ala [cytosol] + Two linked disacharide pentapeptide murein units (uncrosslinked, middle of chain) [periplasm] -> H+ [cytosol] + Undecaprenyl diphosphate [cytosol] + Three linked disacharide pentapeptide murein units (uncrosslinked, middle of chain) [periplasm]
   Genes: WP_051176577.1 or (WP_051176508.1 and WP_051176577.1)

7. Murein crosslinking transpeptidase 1A:(A2pm->D-ala) (periplasm) (MCTP2App)
   Three linked disacharide pentapeptide murein units (uncrosslinked, middle of chain) -> 2 D-Alanine + Three disacharide linked murein units (pentapeptide crosslinked tetrapeptide (A2pm->D-ala) tetrapeptide corsslinked tetrapeptide (A2pm->D-ala)) (middle of chain)  (periplasm)
   Genes: WP_016455303.1 or WP_051176577.1

8. Murein D,D-carboxypeptidase (murein5px4px4p) (periplasm) (MDDCP2pp), EC 3.4.16.4
   H2O + Three disacharide linked murein units (pentapeptide crosslinked tetrapeptide (A2pm->D-ala) tetrapeptide corsslinked tetrapeptide (A2pm->D-ala)) (middle of chain) -> D-Alanine + Three disacharide linked murein units (tetrapeptide crosslinked tetrapeptide (A2pm->D-ala) & tetrapeptide corsslinked tetrapeptide (A2pm->D-ala)) (middle of chain)  (periplasm)
   Genes: WP_051176514.1